Prion disease pathway
Organism: Canis familiaris. WikiPathways WP3995.
This pathway was inferred from Homo sapiens pathway WP3995.gpml (WP3995_r140058) with a 97.0% conversion rate.
Classified as: disease pathway; prion disease; prion disease pathway

Prion diseases are rare, genetic, transmissible and sporadic diseases, which are caused by mutations in the PRNP gene. This gene is located on chromosome 20p13 and is composed of two exons. Mutations in the PRNP gene cause conformational changes in the prion protein (PRNP). The normal PRNP (protein) changes into the pathologic PRNP. A molecular pathway can give a better understanding in prion diseases.


This pathway is a prion disease pathway, that describes what happens when there is a mutation in the PRNP gene. The left part of the pathway represents the pathway retrieved from literature and the right part of the pathway represents data found using databases. The left part shos the interaction of pathological prion protein with an unknown receptor protein, this interaction activates a signalling pathway. The endoplasmic reticulum releases calcium and ER stress is induced. Activation of Caspase 12 by ER-stress is followed by cleavage and activation of the executioner Caspase-3, causing neuronal apoptosis. According to the databases, NCAM-1 can initiate two mechanisms: the activation of FGFR and formation of intracellular signalling complexes. NCAM-1 interacts with Fyn and FAK, resulting in phosphorylation of these two tyrosine kinases. Phosphorylation of Fyn and FAK results in activation of MAPK, ERK1 and 2, cAMP response element binding protein (CREB) and transcription factors ELK and NFkB. CREB activates transcription of genes which are important for axonal growth, survival, and synaptic plasticity in neurons.

Proteins on this pathway have targeted assays available via the CPTAC Assay Portal.

How the pathway is wired (the order is not curated; it follows the arrows of the diagram):
1. Regulators of PRNP (RFX5, TBP, BCL11A, STAT3, RAD21, CTCF, PAX5, POU2F2, MEF2C, NFKB1, BATF, SPI1, EP300, EBF1, IRF4, SMC3, RXRA, CHD2) -> PRNP
2. PRNP binds NCAM1 (inhibited by PRNP)
3. NCAM1 => FYN
4. NCAM1 stimulates FGFR1
5. PRNP => PRNP (catalysed by PRNP)
6. PRNP binds PrP receptor ?
7. PrP receptor ? -> Ca²⁺ [endoplasmic reticulum]
8. Ca²⁺ [endoplasmic reticulum] -> CASP12 [endoplasmic reticulum]
9. CASP12 [endoplasmic reticulum] => CASP12
10. CASP12 stimulates CASP3
11. CASP3 stimulates [Apoptosis]
12. (FYN, PTK2) stimulates (ELK1, MAPK3, MAPK1, NFKB1)
13. (FYN, PTK2) binds NCAM1
14. PTK2 stimulates CREB1
15. CREB1 -| [Apoptosis]
16. BCL2 -| CASP12 [endoplasmic reticulum]
17. Z-DEVD-FMK -| CASP3

Also drawn, without a connecting line: PDIA3; HSPA5; HSP90B1

Members (33): RFX5, ELK1, CREB1, FGFR1, TBP, BCL11A, STAT3, CASP12, MAPK3, HSP90B1, RAD21, NCAM1, PDIA3, CTCF, PAX5, FYN, PRNP, POU2F2, MEF2C, NFKB1, CASP3, BATF, SPI1, EP300, EBF1, BCL2, IRF4, SMC3, RXRA, MAPK1, PTK2, CHD2, HSPA5

Compounds: Z-DEVD-FMK, Ca²⁺

Linked pathways: Apoptosis
Diagram labels: Neuron
Literature for components:
- CASP12: PMID 14532116
- PrP receptor ?: PMID 14532116
- PRNP: PMID 14532116
- CASP3: PMID 14532116
- BCL2: PMID 14532116
- Ca²⁺: PMID 14532116
References:
- Hetz C et al. (2003) Caspase-12 and endoplasmic reticulum stress mediate neurotoxicity of pathological prion protein. EMBO J. PMID 14532116